Protein translocation > endoplasmic reticulum > co-translational insertion system > Sec61 subcomplex
Marchantia polymorpha, MapMan bin assignment (PLAZA 5.0)

Identifier: 23.3.1.3
Parent bin: Protein translocation > endoplasmic reticulum > co-translational insertion system
Child terms with annotated genes: Protein translocation > endoplasmic reticulum > co-translational insertion system > Sec61 subcomplex > subunit alpha (2); Protein translocation > endoplasmic reticulum > co-translational insertion system > Sec61 subcomplex > subunit beta (1); Protein translocation > endoplasmic reticulum > co-translational insertion system > Sec61 subcomplex > subunit gamma (1)

Protein translocation > endoplasmic reticulum > co-translational insertion system > Sec61 subcomplex > subunit alpha (2):
- Mapoly0026s0118
- Mapoly0026s0117

Protein translocation > endoplasmic reticulum > co-translational insertion system > Sec61 subcomplex > subunit beta (1):
- Mapoly0159s0021

Protein translocation > endoplasmic reticulum > co-translational insertion system > Sec61 subcomplex > subunit gamma (1):
- Mapoly0007s0078
